Organism: Cenchrus purpureus
Source: MapMan bin assignment (PLAZA 5.0)

Genes assigned to this bin (9):
GWHGAORA062661, GWHGAORA021826, GWHGAORA020254, GWHGAORA062682, GWHGAORA060190, GWHGAORA024773, GWHGAORA009132, GWHGAORA050393, GWHGAORA047137

MapMan bin: Solute transport > carrier-mediated transport > APC superfamily > AAAP family > amino acid transporter (ANT)
Identifier: 24.2.3.4.4
Parent bin: Solute transport > carrier-mediated transport > APC superfamily > AAAP family
